Protein homeostasis > protein quality control > Hsp90 chaperone system > Hsp90-co-chaperone (P23)
Prasinoderma coloniale, MapMan bin assignment (PLAZA 5.0)

Identifier: 19.1.6.2
Parent bin: Protein homeostasis > protein quality control > Hsp90 chaperone system

Genes assigned to this bin (1):
- PRCOL_00006568
